Sulfur metabolism - Clostridium isatidis
KEGG pathway cia00920
Organism: Clostridium isatidis (Prokaryotes > Bacteria > Clostridia > Clostridium)
Derived from the reference map by orthology, which does not show that the pathway is active here.
Class: Metabolism > Energy metabolism

Sulfur is an essential element for life and the metabolism of organic sulfur compounds plays an important role in the global sulfur cycle. Sulfur occurs in various oxidation states ranging from +6 in sulfate to -2 in sulfide (H2S). Sulfate reduction can occur in both an energy consuming assimilatory pathway and an energy producing dissimilatory pathway. The assimilatory pathway, which is found in a wide range of organisms, produces reduced sulfur compounds for the biosynthesis of S-containing amino acids and does not lead to direct excretion of sulfide. In the dissimilatory pathway, which is restricted to obligatory anaerobic bacterial and archaeal lineages, sulfate (or sulfur) is the terminal electron acceptor of the respiratory chain producing large quantities of inorganic sulfide. Both pathways start from the activation of sulfate by reaction with ATP to form adenylyl sulfate (APS). In the assimilatory pathway APS is converted to 3'-phosphoadenylyl sulfate (PAPS) and then reduced to sulfite, and sulfite is further reduced to sulfide by the assimilatory sulfite reductase. In the dissimilatory pathway APS is directly reduced to sulfite, and sulfite is further reduced to sulfide by the dissimilatory sulfite reductase. The capacity for oxidation of sulfur is quite widespread among bacteria and archaea, comprising phototrophs and chemolithoautotrophs. The SOX (sulfur-oxidation) system is a well-known sulfur oxidation pathway and is found in both photosynthetic and non-photosynthetic sulfur-oxidizing bacteria. Green sulfur bacteria and purple sulfur bacteria carry out anoxygenic photosynthesis with reduced sulfur compounds such as sulfide and elemental sulfur, as well as thiosulfate (in some species with the SOX system), as the electron donor for photoautotrophic growth. In some chemolithoautotrophic sulfur oxidizers (such as Thiobacillus denitrificans), it has been suggested that dissimilatory sulfur reduction enzymes operate in the reverse direction, forming a sulfur oxidation pathway from sulfite to APS and then to sulfate.

Cysteine biosynthesis, serine => cysteine (module M00021, complete in this genome)
1) L-Serine => O-Acetyl-L-serine. L-Serine + Acetyl-CoA <=> O-Acetyl-L-serine + CoA (R00586, EC 2.3.1.30). Catalysed by serine O-acetyltransferase: BEN51_07960.
2) O-Acetyl-L-serine + Hydrogen sulfide => L-Cysteine. O-Acetyl-L-serine + Hydrogen sulfide <=> L-Cysteine + Acetate (R00897, EC 2.5.1.47). Catalysed by cysteine synthase: BEN51_03655, BEN51_07595, BEN51_07965.

Further reactions
* 3'-Phosphoadenylyl sulfate => Adenylyl sulfate. 3'-Phosphoadenylyl sulfate + H2O <=> Adenylyl sulfate + Orthophosphate (R00508, EC 3.1.3.7). Catalysed by bifunctional oligoribonuclease and PAP phosphatase NrnA: BEN51_05355.
* L-Homoserine => O-Succinyl-L-homoserine. Succinyl-CoA + L-Homoserine <=> CoA + O-Succinyl-L-homoserine (R01777, EC 2.3.1.46). Catalysed by homoserine O-succinyltransferase/O-acetyltransferase: BEN51_05180.

Modules complete in this genome
* Cysteine biosynthesis, serine => cysteine (M00021)
